Thiamine diphosphate biosynthesis in Pediococcus argentinicus

Class: Cofactor biosynthesis. Proteins placed by automatic annotation (unreviewed entries).

Member: tRNA uracil 4-sulfurtransferase (EC 2.8.1.4). Genes: thiI (IV88_GL000734, A0A0R2NG06)
  [ThiI sulfur-carrier protein]-S-sulfanyl-L-cysteine + a uridine in tRNA + 2 reduced [2Fe-2S]-[ferredoxin] + ATP + H(+) = [ThiI sulfur-carrier protein]-L-cysteine + a 4-thiouridine in tRNA + 2 oxidized [2Fe-2S]-[ferredoxin] + AMP + diphosphate [RHEA:24176]
  [ThiS sulfur-carrier protein]-C-terminal Gly-Gly-AMP + S-sulfanyl-L-cysteinyl-[cysteine desulfurase] + AH2 = [ThiS sulfur-carrier protein]-C-terminal-Gly-aminoethanethioate + L-cysteinyl-[cysteine desulfurase] + A + AMP + 2 H(+) [RHEA:43340]
